# Adrenergic signaling in cardiomyocytes - Sceloporus undulatus (fence lizard)
KEGG pathway sund04261
Organism: Sceloporus undulatus (fence lizard) (Eukaryotes > Animals > Reptiles > Squamata)
The steps and any description are KEGG's general ones. This genome's genes are matched to them by orthology.
Class: Organismal Systems > Circulatory system

Cardiac myocytes express at least six subtypes of adrenergic receptor (AR) which include three subtypes of beta-AR (beta-1, beta-2, beta-3) and three subtypes of the alpha-1-AR (alpha-1A, alpha-1B, and alpha-1C). In the human heart the beta-1-AR is the pre- dominate receptor. Acute sympathetic stimulation of cardiac beta-1-ARs induces positive inotropic and chronotropic effects, the most effective mechanism to acutely increase output of the heart, by coupling to Gs, formation of cAMP by adenylyl cyclase (AC), and PKA- dependent phosphorylation of various target proteins (e.g., ryanodine receptor [RyR]; phospholamban [PLB], troponin I [TnI], and the L-type Ca2+ channel [LTCC]). Chronic beta-1-AR stimulation is detrimental and induces cardiomyocyte hypertrophy and apoptosis. beta-2-AR coupled to Gs exerts a proapoptotic action as well as beta-1-AR, while beta-2-AR coupled to Gi exerts an antiapoptotic action.

[Interactions and regulation (reference wiring, genes placed by orthology)]
Key: -> activation, -| inhibition, => induced expression, =| repressed expression, --- binding, -+- dissociation, ..> indirect effect, -/- lost interaction, ... state change.
L-Noradrenaline -> ADRB1; ADRB2
ADRB1 -> GNAS
GNAS -> ADCY2 group (ADCY2, ADCY3, ADCY4, ADCY5, ADCY6, ADCY7, ADCY8, ADCY9, 121933610 [ADCY1])
ADCY2 group -> RAPGEF3/RAPGEF4
RAPGEF3/RAPGEF4 -> MAPK14 group (MAPK14, MAPK13, MAPK11, MAPK12)
ADRB2 -> GNAS; GNAI3/GNAI1
GNAI3/GNAI1 -> MAPK1/MAPK3; PIK3CG/PIK3R5/PIK3R6
PIK3CG/PIK3R5/PIK3R6 -> AKT2/AKT3/AKT1
L-Adrenaline -> ADRB1; ADRB2
Isoproterenol -> ADRB1; ADRB2
KCNK2 --- 121917014 [BVES]/121923699 [POPDC2]
3',5'-Cyclic AMP -> PRKACA/PRKACB; 121917014 [BVES]/121923699 [POPDC2]
PRKACA/PRKACB -> ATP1A3 group (ATP1A3, ATP1A1, ATP1B1, ATP1B3, ATP1B2, ATP1B4, 121915467 [ATP1A], 121916840 [ATP1A]); SLC9A1; KCNQ1/KCNE1/121931669 [KCNQ1]; ATP2B2 group (ATP2B2, ATP2B3, ATP2B4, ATP2B1, 121926394 [ATP2B]); SLC8A1 group (SLC8A1, SLC8A3, 121917522 [SLC8A], 121917577 [SLC8A]); SCN1B/SCN4B; CACNA1C group (CACNA1C, CACNA1D, CACNA1F, CACNA1S, CACNB1, CACNB2, CACNB4, CACNA2D1, CACNA2D2, CACNA2D3, CACNG1, CACNG2, CACNG3, CACNG4, CACNG5, CACNG6, CACNG7, CACNG8, 121930893 [CACNA2D4]); RYR2; TNNI3; PLN; PPP1R1A; CREB1 group (CREB1, ATF2, ATF4, CREB3L4, CREB3L1, CREB3L2, CREB3L3, CREB5, ATF6B, 121918233 [ATF4]) (phosphorylation)
TNNI3 --- TPM3 group (TPM3, 121921758 [TPM2], 121918799 [TPM3], 121918818 [TPM3], 121917664 [TPM4], 121917808 [TPM4])
TPM3 group --- ACTC1/121915179 [ACTC1]/121930529 [ACTC1]
ACTC1/121915179 [ACTC1]/121930529 [ACTC1] --- MYH6 group (MYH6, MYL2, MYL3, MYL4, 121934760 [MYH6_7], 121918198 [MYL3])
PLN --- ATP2A2/ATP2A1/121917146 [ATP2A]
PPP1R1A -| PPP1CC/PPP1CA/PPP1CB
PPP1CC/PPP1CA/PPP1CB -> PLN (dephosphorylation)
PPP2CB group (PPP2CB, PPP2R1A, PPP2R2B, PPP2R2D, PPP2R2A, PPP2R3C, PPP2R3A, PPP2R3B, PPP2R5B, PPP2R5A, PPP2R5E, PPP2R5D, PPP2R5C, 121922119 [PPP2C], 121931668 [PPP2R2]) -| CACNA1C group; RYR2 (dephosphorylation)
Calcium cation -> CALM3 group (CALM3, CALM2, CALM1, CALML4, CALML6, 121915509 [CALM]); RYR2
CALM3 group -> CAMK2A group (CAMK2A, CAMK2G, CAMK2D, CAMK2B)
CAMK2A group -> SCN1B/SCN4B; CACNA1C group; RYR2 (phosphorylation)
PPP1CC/PPP1CA/PPP1CB -| CACNA1C group; RYR2 (dephosphorylation)
Calcium cation --- TNNC1
TNNC1 --- TNNT2; TNNI3
TNNT2 --- TNNI3
TNNT2 -+- ACTC1/121915179 [ACTC1]/121930529 [ACTC1]
PPP2CB group -| PPP1R1A (dephosphorylation)
CREM -| BCL2; CREB1 group
L-Noradrenaline -> ADRA1A/ADRA1D
ADRA1A/ADRA1D -> 121922331 [GNAQ]
121922331 [GNAQ] -> PLCB3 group (PLCB3, PLCB4, PLCB1, PLCB2)
PLCB3 group -> Diacylglycerol; D-myo-Inositol 1,4,5-trisphosphate
Diacylglycerol -> PRKCA
PRKCA -> PPP1R1A (phosphorylation)
PRKCA -> MAPK1/MAPK3
MAPK1/MAPK3 -> RPS6KA5
RPS6KA5 -> CREB1 group (phosphorylation)
L-Adrenaline -> ADRA1A/ADRA1D
AGT -> AGTR1/AGTR2
AGTR1/AGTR2 -> 121922331 [GNAQ]
PPP2CB group -| TNNI3 (dephosphorylation)
Calcium cation -> PRKCA

[Genes]
ATP1A3 (121915398): sodium/potassium-transporting ATPase subunit alpha [K01539; EC 7.2.2.13]
121915467: sodium/potassium-transporting ATPase subunit alpha [K01539; EC 7.2.2.13]
121916840: sodium/potassium-transporting ATPase subunit alpha [K01539; EC 7.2.2.13]
ATP1A1 (121921395): sodium/potassium-transporting ATPase subunit alpha [K01539; EC 7.2.2.13]
ATP1B1 (121924678): sodium/potassium-transporting ATPase subunit beta [K01540]
ATP1B3 (121926101): sodium/potassium-transporting ATPase subunit beta [K01540]
ATP1B2 (121932557): sodium/potassium-transporting ATPase subunit beta [K01540]
ATP1B4 (121937395): sodium/potassium-transporting ATPase subunit beta [K01540]
BCL2 (121929439): apoptosis regulator Bcl-2 [K02161]
CALM3 (121915316): calmodulin-3 [K02183]
121915509: calmodulin-1 [K02183]
CALM2 (121921338): calmodulin-2 [K02183]
CALM1 (121930342): calmodulin-1 [K02183]
CALML4 (121933110): calmodulin-like protein 4 isoform X1 [K02183]
CALML6 (121936891): calmodulin-like protein 6 [K02183]
PRKCA (121924105): protein kinase C alpha type isoform X1 [K02677; EC 2.7.11.13]
PPP2R1A (121915807): serine/threonine-protein phosphatase 2A 65 kDa regulatory subunit A alpha isoform [K03456]
ADRA1A (121934069): adrenergic receptor alpha-1A [K04135]
ADRA1D (121930469): adrenergic receptor alpha-1D [K04137]
ADRB1 (121927354): adrenergic receptor beta-1 [K04141]
ADRB2 (121923622): adrenergic receptor beta-2 [K04142]
AGTR1 (121927192): angiotensin II receptor type 1 [K04166]
AGTR2 (121936184): angiotensin II receptor type 2 [K04167]
PRKACA (121921255): cAMP-dependent protein kinase catalytic subunit alpha isoform X1 [K04345; EC 2.7.11.11]
PRKACB (121928556): cAMP-dependent protein kinase catalytic subunit beta isoform X1 [K04345; EC 2.7.11.11]
RAPGEF4 (121928870): Rap guanine nucleotide exchange factor 4 [K04351]
PPP2R2B (121922363): serine/threonine-protein phosphatase 2A regulatory subunit B [K04354]
PPP2R2D (121926038): serine/threonine-protein phosphatase 2A regulatory subunit B [K04354]
121931668: serine/threonine-protein phosphatase 2A regulatory subunit B [K04354]
PPP2R2A (121935054): serine/threonine-protein phosphatase 2A regulatory subunit B [K04354]
MAPK1 (121916521): mitogen-activated protein kinase 1 [K04371; EC 2.7.11.24]
MAPK3 (121932739): mitogen-activated protein kinase 3 [K04371; EC 2.7.11.24]
121918233: cyclic AMP-dependent transcription factor ATF-4 [K04374]
ATF4 (121931934): cyclic AMP-dependent transcription factor ATF-4 [K04374]
121922119: serine/threonine-protein phosphatase 2A catalytic subunit [K04382; EC 3.1.3.16]
PPP2CB (121922416): serine/threonine-protein phosphatase 2A catalytic subunit beta isoform [K04382; EC 3.1.3.16]
MAPK14 (121928200): mitogen-activated protein kinase 14 isoform X1 [K04441; EC 2.7.11.24]
MAPK13 (121929971): mitogen-activated protein kinase 13 isoform X1 [K04441; EC 2.7.11.24]
MAPK11 (121930696): mitogen-activated protein kinase 11 isoform X1 [K04441; EC 2.7.11.24]
MAPK12 (121930697): mitogen-activated protein kinase 12 isoform X1 [K04441; EC 2.7.11.24]
RPS6KA5 (121915004): ribosomal protein S6 kinase alpha-5 [K04445; EC 2.7.11.1]
ATF2 (121932133): cyclic AMP-dependent transcription factor ATF-2 [K04450]
AKT2 (121915323): RAC-beta serine/threonine-protein kinase isoform X1 [K04456; EC 2.7.11.1]
AKT3 (121919908): LOW QUALITY PROTEIN: RAC-gamma serine/threonine-protein kinase [K04456; EC 2.7.11.1]
AKT1 (121934110): RAC-alpha serine/threonine-protein kinase [K04456; EC 2.7.11.1]
CAMK2A (121921364): calcium/calmodulin-dependent protein kinase type II subunit alpha isoform X1 [K04515; EC 2.7.11.17]
CAMK2G (121925870): calcium/calmodulin-dependent protein kinase type II subunit gamma [K04515; EC 2.7.11.17]
CAMK2D (121931840): calcium/calmodulin-dependent protein kinase type II subunit delta isoform X1 [K04515; EC 2.7.11.17]
CAMK2B (121935466): calcium/calmodulin-dependent protein kinase type II subunit beta isoform X1 [K04515; EC 2.7.11.17]
GNAI3 (121928281): guanine nucleotide-binding protein G(i) subunit alpha [K04630]
GNAI1 (121931600): guanine nucleotide-binding protein G(i) subunit alpha [K04630]
GNAS (121929856): guanine nucleotide-binding protein G(s) subunit alpha [K04632]
121922331: guanine nucleotide-binding protein G(q) subunit alpha [K04634]
SCN1B (121916010): voltage-gated sodium channel type I beta [K04845]
SCN4B (121934687): voltage-gated sodium channel type IV beta [K04848]
CACNA1C (121932087): voltage-dependent calcium channel L type alpha-1C [K04850]
CACNA1D (121921137): voltage-dependent calcium channel L type alpha-1D [K04851]
CACNA1F (121920504): voltage-dependent calcium channel L type alpha-1F [K04853]
CACNA1S (121928807): voltage-dependent calcium channel L type alpha-1S [K04857]
CACNA2D1 (121930397): voltage-dependent calcium channel alpha-2/delta-1 [K04858]
CACNA2D2 (121922117): voltage-dependent calcium channel alpha-2/delta-2 [K04859]
CACNA2D3 (121923341): voltage-dependent calcium channel alpha-2/delta-3 [K04860]
121930893: voltage-dependent calcium channel alpha-2/delta-4 [K04861]
CACNB1 (121934654): voltage-dependent calcium channel beta-1 [K04862]
CACNB2 (121934223): voltage-dependent calcium channel beta-2 [K04863]
CACNB4 (121936727): voltage-dependent calcium channel beta-4 [K04865]
CACNG1 (121920266): voltage-dependent calcium channel gamma-1 [K04866]
CACNG2 (121930310): voltage-dependent calcium channel gamma-2 [K04867]
CACNG3 (121937567): voltage-dependent calcium channel gamma-3 [K04868]
CACNG4 (121920270): voltage-dependent calcium channel gamma-4 [K04869]
CACNG5 (121922845): voltage-dependent calcium channel gamma-5 [K04870]
CACNG6 (121935537): voltage-dependent calcium channel gamma-6 [K04871]
CACNG7 (121935346): voltage-dependent calcium channel gamma-7 [K04872]
CACNG8 (121935762): voltage-dependent calcium channel gamma-8 [K04873]
KCNE1 (121926375): potassium voltage-gated channel Isk-related subfamily E member 1 [K04894]
KCNK2 (121919489): potassium channel subfamily K member 2 [K04913]
KCNQ1 (121919063): potassium voltage-gated channel KQT-like subfamily member 1 [K04926]
121931669: potassium voltage-gated channel KQT-like subfamily member 1 [K04926]
RYR2 (121931994): ryanodine receptor 2 isoform X1 [K04962]
SLC9A1 (121915811): solute carrier family 9 (sodium/hydrogen exchanger), member 1 [K05742]
121917522: solute carrier family 8 (sodium/calcium exchanger) [K05849]
121917577: solute carrier family 8 (sodium/calcium exchanger) [K05849]
SLC8A1 (121919233): solute carrier family 8 (sodium/calcium exchanger) [K05849]
SLC8A3 (121919329): solute carrier family 8 (sodium/calcium exchanger) [K05849]
ATP2B2 (121921734): P-type Ca2+ transporter type 2B [K05850; EC 7.2.2.10]
ATP2B3 (121922141): P-type Ca2+ transporter type 2B [K05850; EC 7.2.2.10]
121926394: P-type Ca2+ transporter type 2B [K05850; EC 7.2.2.10]
ATP2B4 (121928422): P-type Ca2+ transporter type 2B [K05850; EC 7.2.2.10]
ATP2B1 (121930376): P-type Ca2+ transporter type 2B [K05850; EC 7.2.2.10]
PLN (121919352): phospholamban [K05852]
ATP2A2 (121916721): sarcoplasmic/endoplasmic reticulum calcium ATPase 2 isoform X1 [K05853; EC 7.2.2.10]
121917146: sarcoplasmic/endoplasmic reticulum calcium ATPase 3 [K05853; EC 7.2.2.10]
ATP2A1 (121934249): sarcoplasmic/endoplasmic reticulum calcium ATPase 1 isoform X1 [K05853; EC 7.2.2.10]
PLCB3 (121915711): 1-phosphatidylinositol 4,5-bisphosphate phosphodiesterase beta-3 isoform X1 [K05858; EC 3.1.4.11]
PLCB4 (121918973): 1-phosphatidylinositol 4,5-bisphosphate phosphodiesterase beta-4 isoform X1 [K05858; EC 3.1.4.11]
PLCB1 (121918974): 1-phosphatidylinositol 4,5-bisphosphate phosphodiesterase beta-1 isoform X1 [K05858; EC 3.1.4.11]
PLCB2 (121933158): 1-phosphatidylinositol 4,5-bisphosphate phosphodiesterase beta-2 [K05858; EC 3.1.4.11]
TNNC1 (121924411): troponin C, slow skeletal and cardiac muscles [K05865]
CREB1 (121933278): cyclic AMP-responsive element-binding protein 1 isoform X1 [K05870]
PPP1CC (121916397): serine/threonine-protein phosphatase PP1-gamma catalytic subunit isoform X1 [K06269; EC 3.1.3.16]
PPP1CA (121919527): serine/threonine-protein phosphatase PP1-alpha catalytic subunit [K06269; EC 3.1.3.16]
PPP1CB (121928727): serine/threonine-protein phosphatase PP1-beta catalytic subunit [K06269; EC 3.1.3.16]
RAPGEF3 (121920804): Rap guanine nucleotide exchange factor 3 [K08014]
121933610: adenylate cyclase 1 [K08041; EC 4.6.1.1]
ADCY2 (121929529): adenylate cyclase 2 [K08042; EC 4.6.1.1]
ADCY3 (121919215): adenylate cyclase 3 [K08043; EC 4.6.1.1]
ADCY4 (121935289): adenylate cyclase 4 [K08044; EC 4.6.1.1]
ADCY5 (121918960): adenylate cyclase 5 [K08045; EC 4.6.1.1]
ADCY6 (121921728): adenylate cyclase 6 [K08046; EC 4.6.1.1]
ADCY7 (121914489): adenylate cyclase 7 [K08047; EC 4.6.1.1]
ADCY8 (121929803): adenylate cyclase 8 [K08048; EC 4.6.1.1]
ADCY9 (121914170): adenylate cyclase 9 [K08049; EC 4.6.1.1]
PPP1R1A (121921538): protein phosphatase 1 regulatory subunit 1A [K08050]
CREB5 (121932505): cyclic AMP-responsive element-binding protein 5 [K09047]
CREB3L4 (121915927): cyclic AMP-responsive element-binding protein 3 [K09048]
CREB3L1 (121919750): cyclic AMP-responsive element-binding protein 3 [K09048]
CREB3L2 (121930751): cyclic AMP-responsive element-binding protein 3 [K09048]
CREB3L3 (121937074): cyclic AMP-responsive element-binding protein 3 [K09048]
ATF6B (121921276): cyclic AMP-dependent transcription factor ATF-6 beta [K09049]
CREM (121934689): cAMP response element modulator [K09052]
TPM3 (121916285): tropomyosin alpha-3 chain isoform X1 [K09290]
121918799: tropomyosin alpha-3 chain-like [K09290]
121918818: tropomyosin alpha-3 chain-like [K09290]
AGT (121917087): angiotensinogen [K09821]
MYL2 (121916624): myosin regulatory light chain 2, ventricular/cardiac muscle isoform [K10351]
121921758: tropomyosin beta chain isoform X1 [K10374]
121917664: tropomyosin alpha-1 chain-like isoform X1 [K10375]
121917808: tropomyosin-like [K10375]
PPP2R3C (121924603): serine/threonine-protein phosphatase 2A regulatory subunit B'' [K11583]
PPP2R3A (121925604): serine/threonine-protein phosphatase 2A regulatory subunit B'' [K11583]
PPP2R3B (121926618): serine/threonine-protein phosphatase 2A regulatory subunit B'' [K11583]
PPP2R5B (121915025): serine/threonine-protein phosphatase 2A 56 kDa regulatory subunit beta isoform [K11584]
PPP2R5A (121919399): serine/threonine-protein phosphatase 2A 56 kDa regulatory subunit alpha isoform [K11584]
PPP2R5E (121919828): serine/threonine-protein phosphatase 2A 56 kDa regulatory subunit epsilon isoform isoform X1 [K11584]
PPP2R5D (121922728): serine/threonine-protein phosphatase 2A 56 kDa regulatory subunit delta isoform isoform X1 [K11584]
PPP2R5C (121930243): serine/threonine-protein phosphatase 2A 56 kDa regulatory subunit gamma isoform isoform X1 [K11584]
TNNI3 (121932466): troponin I, cardiac muscle [K12044]
TNNT2 (121929413): troponin T, cardiac muscle isoform X1 [K12045]
121915179: actin, alpha cardiac muscle 1-like [K12314]
ACTC1 (121918273): actin, alpha cardiac muscle 1 [K12314]
121930529: actin, gamma-enteric smooth muscle-like [K12314]
121918198: myosin light chain 1, cardiac muscle-like [K12749]
MYL3 (121935690): myosin light chain 3 isoform X1 [K12749]
MYL4 (121932470): myosin light chain 4 [K12750]
121934760: myosin-7 [K17751]
MYH6 (121934761): myosin-6 [K17751]
121917014: blood vessel epicardial substance [K21108]
PIK3CG (121931108): phosphatidylinositol 4,5-bisphosphate 3-kinase catalytic subunit gamma isoform isoform X1 [K21289; EC 2.7.1.153]
PIK3R5 (121920191): phosphoinositide-3-kinase regulatory subunit 5/6 [K21290]
PIK3R6 (121923476): phosphoinositide-3-kinase regulatory subunit 5/6 [K21290]
121923699: popeye domain-containing protein 2 [K26206]
